C1S: predicted functional interactions
Reactome functional interaction network. Organism: Homo sapiens.

- C1S has a predicted functional interaction (classifier score) with BMP1 (0.91), CFHR1 (0.91), MASP1 (0.90), MASP2 (0.88).